Pathway: Glycerolipid metabolism - Limnobacter profundi
KEGG pathway limn00561
Organism: Limnobacter profundi (Prokaryotes > Bacteria > Betaproteobacteria > Limnobacter)
Derived from the reference map by orthology, which does not show that the pathway is active here.
Class: Metabolism > Lipid metabolism

## Reactions
* 1-Acyl-sn-glycerol 3-phosphate => Phosphatidate. Phosphatidate + CoA <=> 1-Acyl-sn-glycerol 3-phosphate + Acyl-CoA (R02241, EC 2.3.1.51). Catalysed by 1-acyl-sn-glycerol-3-phosphate acyltransferase: HKT17_02865, HKT17_11710.
* 1,2-Diacyl-sn-glycerol => Triacylglycerol. Triacylglycerol + CoA <=> 1,2-Diacyl-sn-glycerol + Acyl-CoA (R02251, EC 2.3.1.20). Catalysed by wax synthase / diacylglycerol O-acyltransferase: HKT17_01440, HKT17_11750.
* Glycerol => sn-Glycerol 3-phosphate. ATP + Glycerol <=> ADP + sn-Glycerol 3-phosphate (R00847, EC 2.7.1.30). Catalysed by glycerol kinase: glpK (HKT17_08765).
* Acyl phosphate + sn-Glycerol 3-phosphate => 1-Acyl-sn-glycerol 3-phosphate. Acyl phosphate + sn-Glycerol 3-phosphate <=> 1-Acyl-sn-glycerol 3-phosphate + Orthophosphate (R12241, EC 2.3.1.275). Catalysed by acyl phosphate:glycerol-3-phosphate acyltransferase: plsY (HKT17_12510).
* 1,2-Diacyl-sn-glycerol => 1,2-Diacyl-3-alpha-D-glucosyl-sn-glycerol. UDP-glucose + 1,2-Diacyl-sn-glycerol <=> UDP + 1,2-Diacyl-3-alpha-D-glucosyl-sn-glycerol (R10850, EC 2.4.1.337). Catalysed by 1,2-diacylglycerol 3-alpha-glucosyltransferase/glucuronosyltransferase: HKT17_06440.
* D-Glycerate => 2-Phospho-D-glycerate. D-Glycerate + ATP <=> 2-Phospho-D-glycerate + ADP (R08572, EC 2.7.1.165). Catalysed by glycerate 2-kinase: HKT17_13015.
* Acyl-[acyl-carrier protein] => Acyl phosphate. Acyl-[acyl-carrier protein] + Orthophosphate <=> Acyl phosphate + Acyl-carrier protein (R12240, EC 2.3.1.274). Catalysed by phosphate acyltransferase: plsX (HKT17_07280).
